A KEGG organism pathway
Organism: Nonomuraea coxensis (Prokaryotes > Bacteria > Actinomycetota > Nonomuraea)
Projected from a reference pathway through KEGG orthologs, so not all of it need apply to this organism.

Reactions
2,4-Diamino-6-nitrotoluene <=> 2,4-Diamino-6-hydroxylaminotoluene (R08034, EC 1.12.99.6, 1.2.7.1). Catalysed by pyruvate ferredoxin oxidoreductase alpha subunit: porA (Nocox_21205); pyruvate ferredoxin oxidoreductase beta subunit: porB (Nocox_21200); pyruvate ferredoxin oxidoreductase gamma subunit: padE (Nocox_21210); hydrogenase large subunit: Nocox_41495; hydrogenase small subunit: Nocox_41500.

The pathway described above: Nitrotoluene degradation - Nonomuraea coxensis
KEGG pathway ncx00633
Class: Metabolism > Xenobiotics biodegradation and metabolism
